# Lipid metabolism > fatty acid biosynthesis > endoplasmic reticulum-localized fatty acid elongase (FAE) system > fatty acid elongation complex > enoyl-CoA reductase (ECR)

Organism: Tarenaya hassleriana
Source: MapMan bin assignment (PLAZA 5.0)

Genes assigned to this bin (2):
- THA.LOC104806959
- THA.LOC104810019

Identifier: 5.1.6.1.3
Parent bin: Lipid metabolism > fatty acid biosynthesis > endoplasmic reticulum-localized fatty acid elongase (FAE) system > fatty acid elongation complex
